Organism: Yersinia thracica. Proteins placed by automatic annotation (unreviewed entries).

Member: acyl phosphate:glycerol-3-phosphate acyltransferase (EC 2.3.1.275). Genes: plsY (ERS008472_00274, A0A0T9NE26)
  an acyl phosphate + sn-glycerol 3-phosphate = a 1-acyl-sn-glycero-3-phosphate + phosphate [RHEA:34075]
Member: phosphate acyltransferase (EC 2.3.1.274). Genes: plsX (ERS008472_03254, A0A0T9QGW2)
  a fatty acyl-[ACP] + phosphate = an acyl phosphate + holo-[ACP] [RHEA:42292]

Pathway: phospholipid metabolism (lipid metabolism) in Yersinia thracica.
